Organism: Streptomyces natalensis ATCC 27448. Proteins placed by automatic annotation (unreviewed entries).

Sub-pathway: L-cysteine from L-homocysteine and L-serine
Step 1 of 2: cystathionine beta-synthase (EC 4.2.1.22). Genes: SNA_04180 (A0A0D7CSU4)
  L-homocysteine + L-serine = L,L-cystathionine + H2O [RHEA:10112]

Pathway: L-cysteine biosynthesis (amino-acid biosynthesis) in Streptomyces natalensis ATCC 27448.
